Organism: Chryseobacterium bernardetii. Proteins placed by automatic annotation (unreviewed entries).

Sub-pathway: iminoaspartate from L-aspartate (oxidase route)
Step 1 of 1: L-aspartate oxidase (EC 1.4.3.16). Genes: nadB (EG339_07050, A0A3G6TE82)
  L-aspartate + O2 = iminosuccinate + H2O2 [RHEA:25876]

Sub-pathway: nicotinate D-ribonucleotide from nicotinate
Step 1 of 1: nicotinate phosphoribosyltransferase (EC 6.3.4.21). Genes: pncB (EG339_07740, A0A3G6U4T1)
  5-phospho-alpha-D-ribose 1-diphosphate + nicotinate + ATP + H2O = nicotinate beta-D-ribonucleotide + ADP + phosphate + diphosphate [RHEA:36163]

Sub-pathway: deamido-NAD(+) from nicotinate D-ribonucleotide
Step 1 of 1: nicotinate-nucleotide adenylyltransferase (EC 2.7.7.18). Genes: nadD (EG339_08100, A0A3G6T5H4)
  nicotinate beta-D-ribonucleotide + ATP + H(+) = deamido-NAD(+) + diphosphate [RHEA:22860]

Sub-pathway: NAD(+) from deamido-NAD(+) (ammonia route)
Step 1 of 1: NAD(+) synthase (EC 6.3.1.5). Genes: nadE (EG339_23510, A0A3G6THC9)
  deamido-NAD(+) + NH4(+) + ATP = AMP + diphosphate + NAD(+) + H(+) [RHEA:21188]

Sub-pathway: quinolinate from iminoaspartate
Step 1 of 1: quinolinate synthase (EC 2.5.1.72). Genes: nadA (EG339_00980, A0A3G6TB73)
  iminosuccinate + dihydroxyacetone phosphate = quinolinate + phosphate + 2 H2O + H(+) [RHEA:25888]

Not placed at a step:
Other members. Genes: nadC (EG339_07040, A0A3G6U0V9)

Pathway: NAD(+) biosynthesis (cofactor biosynthesis) in Chryseobacterium bernardetii.
